Lipoprotein biosynthesis (diacylglyceryl transfer) in Bacillus gobiensis

Class: Protein modification. Proteins placed by automatic annotation (unreviewed entries).

Member: phosphatidylglycerol--prolipoprotein diacylglyceryl transferase (EC 2.5.1.145). Genes: lgt (AM592_13180, A0A0M4FKR8)
  L-cysteinyl-[prolipoprotein] + a 1,2-diacyl-sn-glycero-3-phospho-(1'-sn-glycerol) = an S-1,2-diacyl-sn-glyceryl-L-cysteinyl-[prolipoprotein] + sn-glycerol 1-phosphate + H(+) [RHEA:56712]
